Purine metabolism in unclassified Clostridiales 2 (metagenomic species pangenome msp_1261)
Subsystem of Gut microbiome atlas model msp_1261, a genome-scale metabolic model of unclassified Clostridiales 2 (metagenomic species pangenome msp_1261). It holds 49 reactions.
The model file names no subsystems; reactions are grouped by the subsystem or pathway that their identifiers have in BiGG, VMH, KEGG or MetaCyc, so a group may be only a fragment of its pathway.

- H2O + ATP → ADP + Phosphate + H+ in the cytosol. ATP phosphohydrolase (protein-secreting) (EC 3.6.1.3, 3.6.1.5, 3.6.1.8, 3.6.1.15, 3.6.3.1, 3.6.3.2, 3.6.3.3, 3.6.3.4, 3.6.3.5, 3.6.3.6, 3.6.3.7, 3.6.3.8, 3.6.3.9, 3.6.3.10, 3.6.3.11, 3.6.3.12, 3.6.3.14, 3.6.3.15, 3.6.3.16, 3.6.3.17, 3.6.3.18, 3.6.3.19, 3.6.3.20, 3.6.3.21, 3.6.3.22, 3.6.3.23, 3.6.3.24, 3.6.3.25, 3.6.3.26, 3.6.3.27, 3.6.3.28, 3.6.3.29, 3.6.3.30, 3.6.3.31, 3.6.3.32, 3.6.3.33, 3.6.3.34, 3.6.3.35, 3.6.3.36, 3.6.3.37, 3.6.3.38, 3.6.3.39, 3.6.3.40, 3.6.3.41, 3.6.3.42, 3.6.3.43, 3.6.3.44, 3.6.3.46, 3.6.3.47, 3.6.3.48, 3.6.3.49, 3.6.3.50, 3.6.3.51, 3.6.3.52, 3.6.3.53, 3.6.4.1, 3.6.4.2, 3.6.4.3, 3.6.4.4, 3.6.4.5, 3.6.4.6, 3.6.4.7, 3.6.4.8, 3.6.4.9, 3.6.4.10, 3.6.4.11, 3.6.1.-), no gene assigned.
- ATP → PPi + cAMP in the cytosol. ATP pyrophosphate-lyase (cyclizing) (EC 4.6.1.1), no gene assigned.
- ATP + AMP ⇌ 2 ADP in the cytosol. ATP:AMP phosphotransferase (EC 2.7.4.3), no gene assigned.
- H2O + AMP ⇌ ribose-5-phosphate + Adenine in the cytosol. AMP phosphoribohydrolase (EC 3.2.2.4), no gene assigned.
- PRPP + Adenine → PPi + AMP in the cytosol. AMP:pyrophosphate phosphoribosyltransferase (EC 2.4.2.7, 2.4.2.8), no gene assigned.
- H2O + Adenosine ⇌ D-Ribose + Adenine in the cytosol. Adenosine ribohydrolase (EC 3.2.2.1, 3.2.2.7, 3.2.2.8), no gene assigned.
- H2O + Guanosine ⇌ D-Ribose + Guanine in the cytosol. Guanosine ribohydrolase (EC 3.2.2.1, 3.2.2.8), no gene assigned.
- H2O + Inosine ⇌ D-Ribose + HYXN in the cytosol. Inosine ribohydrolase (EC 3.2.2.1, 3.2.2.2, 3.2.2.8), no gene assigned.
- H2O + Xanthosine ⇌ D-Ribose + XAN in the cytosol. Xanthosine ribohydrolase (EC 3.2.2.1, 3.2.2.8), no gene assigned.
- H2O + NAD + HYXN ⇌ NADH + H+ + XAN in the cytosol. Xanthine:NAD+ oxidoreductase (EC 1.17.1.4, 1.1.1.204), no gene assigned.
- H2O + NAD + XAN → NADH + H+ + Urate in the cytosol. xanthine:NAD+ oxidoreductase (EC 1.17.1.4, 1.1.1.204), no gene assigned.
- PRPP + XAN → PPi + XMP in the cytosol. XMP:pyrophosphate phosphoribosyltransferase (EC 2.4.2.22, 2.4.2.8), no gene assigned.
- H2O + NAD + IMP ⇌ NADH + H+ + XMP in the cytosol. IMP:NAD+ oxidoreductase (EC 1.1.1.205), no gene assigned.
- H2O + ATP + L-Glutamine + XMP → PPi + AMP + L-Glutamate + H+ + GMP in the cytosol. Xanthosine-5'-phosphate:L-glutamine amido-ligase (AMP-forming) (EC 6.3.5.2), no gene assigned.
- ATP + GMP ⇌ ADP + GDP in the cytosol. ATP:(d)GMP phosphotransferase (EC 2.7.4.8), no gene assigned.
- H2O + GMP → Phosphate + H+ + Guanosine in the cytosol. Guanosine 5'-monophosphate phosphohydrolase (EC 3.1.3.5, 3.1.3.5), no gene assigned.
- Phosphate + H+ + Guanosine ⇌ Guanine + Ribose 1-phosphate in the cytosol. guanosine:orthophosphate ribosyltransferase (EC 2.4.2.1, 2.4.2.15), no gene assigned.
- PRPP + Guanine → PPi + GMP in the cytosol. GMP:pyrophosphate phosphoribosyltransferase (EC 2.4.2.7, 2.4.2.8, 2.4.2.22), no gene assigned.
- H2O + H+ + Guanine → NH3 + XAN in the cytosol. Guanine aminohydrolase (EC 3.5.4.3), no gene assigned.
- Phosphate + H+ + Xanthosine ⇌ XAN + Ribose 1-phosphate in the cytosol. Xanthosine:orthophosphate ribosyltransferase (EC 2.4.2.1), no gene assigned.
- Phosphate + H+ + Adenosine ⇌ Adenine + Ribose 1-phosphate in the cytosol. Adenosine:orthophosphate ribosyltransferase (EC 2.4.2.1), no gene assigned.
- Phosphate + H+ + Deoxyadenosine ⇌ Adenine + deoxyribose-1-phosphate in the cytosol. Deoxyadenosine:orthophosphate ribosyltransferase (EC 2.4.2.1, 2.4.2.4), no gene assigned.
- Phosphate + H+ + Deoxyguanosine ⇌ Guanine + deoxyribose-1-phosphate in the cytosol. Deoxyguanosine:orthophosphate ribosyltransferase (EC 2.4.2.1, 2.4.2.4), no gene assigned.
- Phosphate + H+ + Deoxyinosine ⇌ HYXN + deoxyribose-1-phosphate in the cytosol. Deoxyinosine:orthophosphate ribosyltransferase (EC 2.4.2.1, 2.4.2.4), no gene assigned.
- PRPP + HYXN → PPi + IMP in the cytosol. IMP:pyrophosphate phosphoribosyltransferase (EC 2.4.2.8), no gene assigned.
- H2O + IMP → Phosphate + H+ + Inosine in the cytosol. Inosine 5'-monophosphate phosphohydrolase (EC 3.1.3.5, 3.1.3.5), no gene assigned.
- Phosphate + H+ + Inosine ⇌ HYXN + Ribose 1-phosphate in the cytosol. inosine:orthophosphate ribosyltransferase (EC 2.4.2.1, 2.4.2.15), no gene assigned.
- H2O + XMP → Phosphate + H+ + Xanthosine in the cytosol. Xanthosine 5'-phosphate phosphohydrolase (EC 3.1.3.5, 3.1.3.5), no gene assigned.
- H2O + AMP → Phosphate + H+ + Adenosine in the cytosol. Adenosine 5'-monophosphate phosphohydrolase (EC 3.1.3.5, 3.1.3.5), no gene assigned.
- H2O + AppppA → ATP + AMP in the cytosol. P1,P4-Bis(5'-adenosyl) tetraphosphate nucleotidohydrolase (EC 3.6.1.17), no gene assigned.
- ATP + GTP → AMP + Guanosine 5'-triphosphate,3'-diphosphate in the cytosol. ATP:GTP 3'-pyrophosphotransferase (EC 2.7.6.5), no gene assigned.
- H2O + Guanosine 5'-triphosphate,3'-diphosphate → Phosphate + H+ + Guanosine 3',5'-bis(diphosphate) in the cytosol. Guanosine 3'-diphosphate 5'-triphosphate 5'-phosphohydrolase (EC 3.6.1.11, 3.6.1.40), no gene assigned.
- GDP + Phosphoenolpyruvate → Pyruvate + GTP in the cytosol. GTP:pyruvate O2-phosphotransferase (EC 2.7.1.40), no gene assigned.
- GTP → PPi + cGMP in the cytosol. GTP pyrophosphate-lyase (cyclizing) (EC 4.6.1.1, 4.6.1.2), no gene assigned.
- H2O + L-Glutamine + PRPP → PPi + L-Glutamate + 5-Phosphoribosylamine in the cytosol. 5-Phosphoribosylamine:pyrophosphate phosphoribosyltransferase (EC 2.4.2.14), no gene assigned.
- ATP + Glycine + 5-Phosphoribosylamine → ADP + Phosphate + H+ + GAR in the cytosol. 5-Phospho-D-ribosylamine:glycine ligase (ADP-forming) (EC 6.3.4.13), no gene assigned.
- H2O + GppppG → GTP + GMP in the cytosol. P1,P4-Bis(5'-nucleosyl)-tetraphosphate nucleotidohydrolase (EC 3.6.1.17), no gene assigned.
- H2O + dGMP → Phosphate + H+ + Deoxyguanosine in the cytosol. 2'-Deoxyguanosine 5'-monophosphate phosphohydrolase (EC 3.1.3.5, 3.1.3.5), no gene assigned.
- H+ + Deoxyguanosine + Triphosphate → H2O + dGTP in the cytosol. dGTP triphosphohydrolase (EC 3.1.5.1), no gene assigned.
- ATP + dGMP ⇌ ADP + dGDP in the cytosol. ATP:(d)GMP phosphotransferase (EC 2.7.4.12, 2.7.4.8), no gene assigned.
- Phosphoenolpyruvate + dGDP → Pyruvate + dGTP in the cytosol. dATP:pyruvate O2-phosphotransferase (EC 2.7.1.40), no gene assigned.
- H2O + XppppX → XMP + XTP in the cytosol. P1,P4-Bis(5'-nucleosyl)-tetraphosphate nucleotidohydrolase (EC 3.6.1.17), no gene assigned.
- H2O + 2',3'-Cyclic AMP → 3'-AMP in the cytosol. 2',3'-Cyclic AMP 3'-nucleotidohydrolase (EC 3.1.4.16), no gene assigned.
- H2O + 3'-AMP → Phosphate + H+ + Adenosine in the cytosol. 3'-Adenosine monophosphate phosphohydrolase (EC 3.1.3.6), no gene assigned.
- H2O + ATP + L-Glutamine + N-Formyl-GAR → ADP + Phosphate + L-Glutamate + H+ + 5'-Phosphoribosylformylglycinamidine in the cytosol. 5'-Phosphoribosylformylglycinamide:L-glutamine amido-ligase (EC 6.3.5.3), no gene assigned.
- ATP + 5'-Phosphoribosylformylglycinamidine ⇌ ADP + Phosphate + H+ + AIR in the cytosol. 2-(Formamido)-N1-(5-phosphoribosyl)acetamidine cyclo-ligase (EC 6.3.3.1), no gene assigned.
- H2O + 2',3'-Cyclic GMP → Gp in the cytosol. 2',3'-Cyclic GMP 3'-nucleotidohydrolase (EC 3.1.4.16), no gene assigned.
- H2O + Gp → Phosphate + H+ + Guanosine in the cytosol. Guanosine 3'-phosphate phosphohydrolase (EC 3.1.3.6), no gene assigned.
- GTP + trdrd → H2O + dGTP + trdox in the cytosol. Ribonucleotide reductase: GTP (EC 1.17.4.2), no gene assigned.